Organism: Oryza meridionalis
Source: OmeridionalisCyc enzyme list, placed on PMN pathways by enzyme name (computationally predicted pathway/genome database)

Steps:
1. glycerone phosphate + NAD(P)H + H+ => sn-glycerol 3-phosphate + NAD(P)+ (EC 1.1.1.94)
   no enzyme is linked to this step in the database
2. an acyl-CoA + sn-glycerol 3-phosphate => a 2-lysophosphatidate + coenzyme A (EC 2.3.1.15)
   enzyme: acyl-CoA:sn-glycerol-3-phosphate 1-O-acyltransferase, encoded by OMERI05G16650, OMERI11G18760, OMERI03G04630, OMERI12G11420, OMERI02G15130, OMERI07G03670, OMERI01G21710, OMERI07G13840, OMERI01G09590, OMERI08G02100, OMERI01G12240, OMERI03G29880, OMERI03G36700, OMERI01G34650, OMERI10G07150, OMERI02G00510, OMERI10G15140, OMERI05G08690, OMERI05G10160, OMERI05G16150
3. an acyl-CoA + a 2-lysophosphatidate => a phosphatidate + coenzyme A (EC 2.3.1.51)
   enzyme: acyl-CoA:1-acyl-sn-glycerol-3-phosphate 2-O-acyltransferase, encoded by OMERI11G17070, OMERI12G12290, OMERI01G30120, OMERI09G12360, OMERI04G21550, OMERI10G11270
4. CTP + a phosphatidate + H+ => a CDP-diacylglycerol + diphosphate (EC 2.7.7.41)
   enzyme: CTP:phosphatidate cytidyltransferase, encoded by OMERI11G13270, OMERI01G28640, OMERI10G04230, OMERI02G02770
5. a CDP-diacylglycerol + sn-glycerol 3-phosphate => CMP + a phosphatidylglycerophosphate + H+ (EC 2.7.8.5)
   enzyme: phosphatidylglycerophosphate synthase, encoded by OMERI01G30470
6. a phosphatidylglycerophosphate + H2O => a phosphatidylglycerol + phosphate (EC 3.1.3.27)
   enzyme: phosphatidylglycerophosphatase, encoded by OMERI01G30690
7. an acyl-[acyl-carrier protein] + sn-glycerol 3-phosphate => a 2-lysophosphatidate + a soluble [acyl-carrier protein] (EC 2.3.1.15)
   enzyme: acyl-acp:sn-glycerol-3-phosphate 1-O-acyltransferase, encoded by OMERI05G16650, OMERI11G18760, OMERI03G04630, OMERI12G11420, OMERI02G15130, OMERI07G03670, OMERI01G21710, OMERI07G13840, OMERI01G09590, OMERI08G02100, OMERI01G12240, OMERI03G29880, OMERI03G36700, OMERI01G34650, OMERI10G07150, OMERI02G00510, OMERI10G15140, OMERI05G08690, OMERI05G10160, OMERI05G16150
   follows step 1
8. a 2-lysophosphatidate + an acyl-[acyl-carrier protein] => a phosphatidate + a soluble [acyl-carrier protein] (EC 2.3.1.51)
   no enzyme is linked to this step in the database
9. H+ + L-serine => ethanolamine + CO2 (EC 4.1.1)
   no enzyme is linked to this step in the database
10. ethanolamine + ATP => H+ + O-phosphoethanolamine + ADP (EC 2.7.1.82)
   enzyme: ethanolamine kinase, encoded by OMERI01G26430, OMERI01G26860, OMERI09G09080
11. H+ + O-phosphoethanolamine + CTP => CDP-ethanolamine + diphosphate (EC 2.7.7.14)
   enzyme: ethanolamine-phosphate cytidylyltransferase, encoded by OMERI12G00310, OMERI08G06330, OMERI11G01860
12. a 1,2-diacyl-sn-glycerol + CDP-ethanolamine => a phosphatidylethanolamine + CMP + H+ (EC 2.7.8.1)
   enzyme: 1,2-diacyl-sn-glycerol ethanolaminephosphotransferase, encoded by OMERI06G07590, OMERI02G00820
13. a CDP-diacylglycerol + L-serine => CMP + a phosphatidylserine + H+ (EC 2.7.8.8)
   enzyme: phosphatidylserine synthase, encoded by OMERI01G00680, OMERI01G24400
14. a phosphatidylserine + H+ => a phosphatidylethanolamine + CO2 (EC 4.1.1.65)
   enzyme: phosphatidylserine decarboxylase, encoded by OMERI01G41420
15. choline + ATP => H+ + phosphocholine + ADP (EC 2.7.1.32)
   no enzyme is linked to this step in the database
16. H+ + phosphocholine + CTP => CDP-choline + diphosphate (EC 2.7.7.15)
   enzyme: CTP:phosphocholine cytidylyltransferase, encoded by OMERI08G03890, OMERI02G06360
17. a 1,2-diacyl-sn-glycerol + CDP-choline => a phosphatidylcholine + CMP + H+ (EC 2.7.8.2)
   enzyme: diacylglycerol cholinephosphotransferase, encoded by OMERI06G07590, OMERI06G21160, OMERI02G00820
18. S-adenosyl-L-methionine + O-phosphoethanolamine => H+ + S-adenosyl-L-homocysteine + N-methylethanolamine phosphate (EC 2.1.1.103)
   enzyme: phosphoethanolamine N-methyltransferase, encoded by OMERI05G22040, OMERI06G25480, OMERI01G25290, OMERI01G32940, OMERI01G34160, OMERI05G12900
19. S-adenosyl-L-methionine + N-methylethanolamine phosphate => H+ + N-dimethylethanolamine phosphate + S-adenosyl-L-homocysteine (EC 2.1.1.103)
   no enzyme is linked to this step in the database
20. S-adenosyl-L-methionine + N-dimethylethanolamine phosphate => H+ + phosphocholine + S-adenosyl-L-homocysteine (EC 2.1.1.103)
   no enzyme is linked to this step in the database
21. H+ + N-methylethanolamine phosphate + CTP => CDP-N-methylethanolamine + diphosphate (EC 2.7.7.57)
   no enzyme is linked to this step in the database
   follows step 18
22. CDP-N-methylethanolamine + a 1,2-diacyl-sn-glycerol => a phosphatidyl-N-methylethanolamine + CMP + H+ (EC 2.7.8)
   no enzyme is linked to this step in the database
23. S-adenosyl-L-methionine + a phosphatidyl-N-methylethanolamine => a phosphatidyl-N-dimethylethanolamine + H+ + S-adenosyl-L-homocysteine (EC 2.1.1.71)
   enzyme: phosphatidyl-N-methylethanolamine N-methyltransferase, encoded by OMERI02G23450
24. S-adenosyl-L-methionine + a phosphatidyl-N-dimethylethanolamine => a phosphatidylcholine + S-adenosyl-L-homocysteine + H+ (EC 2.1.1.71)
   no enzyme is linked to this step in the database
25. H+ + N-dimethylethanolamine phosphate + CTP => CDP-N-dimethylethanolamine + diphosphate (EC 2.7.7)
   no enzyme is linked to this step in the database
   follows step 19
26. CDP-N-dimethylethanolamine + a 1,2-diacyl-sn-glycerol => a phosphatidyl-N-dimethylethanolamine + CMP + H+ (EC 2.7.8)
   no enzyme is linked to this step in the database
27. a phosphatidylethanolamine + L-serine <=> a phosphatidylserine + ethanolamine (EC 2.7.8.29)
   no enzyme is linked to this step in the database
28. a CDP-diacylglycerol + myo-inositol => a 1-phosphatidyl-1D-myo-inositol + CMP + H+ (EC 2.7.8.11)
   enzyme: phosphatidylinositol synthase, encoded by OMERI02G02500

Genes (54): OMERI05G16650, OMERI11G18760, OMERI03G04630, OMERI12G11420, OMERI02G15130, OMERI07G03670, OMERI01G21710, OMERI07G13840, OMERI01G09590, OMERI08G02100, OMERI01G12240, OMERI03G29880, OMERI03G36700, OMERI01G34650, OMERI10G07150, OMERI02G00510, OMERI10G15140, OMERI05G08690, OMERI05G10160, OMERI05G16150, OMERI11G17070, OMERI12G12290, OMERI01G30120, OMERI09G12360, OMERI04G21550, OMERI10G11270, OMERI11G13270, OMERI01G28640, OMERI10G04230, OMERI02G02770, OMERI01G30470, OMERI01G30690, OMERI01G26430, OMERI01G26860, OMERI09G09080, OMERI12G00310, OMERI08G06330, OMERI11G01860, OMERI06G07590, OMERI02G00820, OMERI01G00680, OMERI01G24400, PSD2, OMERI08G03890, OMERI02G06360, OMERI06G21160, OMERI05G22040, OMERI06G25480, OMERI01G25290, OMERI01G32940, OMERI01G34160, OMERI05G12900, OMERI02G23450, OMERI02G02500

Pathway name: superpathway of phospholipid biosynthesis II (plants)

Identifier: PHOSLIPSYN2-PWY
Synonyms: phosphoglyceride biosynthesis
Pathway class: Phospholipid Biosynthesis
Evidence in the reference record: author statement

Summary (from the reference record of this pathway):
Phospholipids are the major structural components of biological membranes. Some phospholipids (i.e. phosphatidylinositol) also serve as important lipid-signaling molecules. In plants, phospholipids predominate extra-chloroplast membranes including the plasma membrane, mitochondria membrane, endoplasmic reticulum, and microsomal membrane, with phosphatidylcholine and phosphatidylethanolamine being the major constituents. On the other hand, glycolipids predominate chloroplast envolope and thylakoid membranes. Phosphatidylglycerol is the only phospholipid found in chloroplast thylakoids, and is critical for the structural and functional integrity of the thylakoid membranes. Phospholipids are mostly synthesized in the endoplasmic reticulum membrane. Once synthesized, they are transported to other phospholipid containing membranes. However, genetic and biochemical evidence has demonstrated that phosphatidylglycerol can be synthesized in the plastids[PMID 16774646]. In addition, mitochondria also contain enzymes for phospholipid synthesis, thus we cannot rule out the possibility that phospholipids can be synthesized there.
